Organism: Streptococcus hillyeri. Proteins placed by automatic annotation (unreviewed entries).

Sub-pathway: (R,R)-butane-2,3-diol from pyruvate
Step 2 of 3: acetolactate decarboxylase (EC 4.1.1.5). Genes: budA (EAF07_09040, A0A3L9DQ69)
  (2S)-2-acetolactate + H(+) = (R)-acetoin + CO2 [RHEA:21580]

Pathway: (R,R)-butane-2,3-diol biosynthesis (polyol metabolism) in Streptococcus hillyeri.
